Organism: Ceratophyllum demersum
Source: MapMan bin assignment (PLAZA 5.0)

Genes assigned to this bin (3):
- CDE06G2505
- CDE04G0432
- CDE04G2266

MapMan bin: RNA biosynthesis > RNA polymerase II-dependent transcription > transcription co-activation > MEDIATOR complex > regulatory kinase module > component MED12
Identifier: 15.3.4.4.4.1
Parent bin: RNA biosynthesis > RNA polymerase II-dependent transcription > transcription co-activation > MEDIATOR complex > regulatory kinase module
